# RNA polymerase - Allostella sp. ATCC 35155
KEGG pathway stel03020
Organism: Allostella sp. ATCC 35155 (Prokaryotes > Bacteria > Alphaproteobacteria > Allostella)
The steps and any description are KEGG's general ones. This genome's genes are matched to them by orthology.
Class: Genetic Information Processing > Transcription

Genes:
  rpoB (STAQ_07800): DNA-directed RNA polymerase subunit beta [K03043; EC 2.7.7.6]
  rpoC (STAQ_07810): DNA-directed RNA polymerase subunit beta' [K03046; EC 2.7.7.6]
  rpoA (STAQ_08150): DNA-directed RNA polymerase subunit alpha [K03040; EC 2.7.7.6]
  STAQ_19190: hypothetical protein [K03060; EC 2.7.7.6]
